S-adenosylmethioninamine biosynthesis in Artemia franciscana

Class: Amine and polyamine biosynthesis. Proteins placed by automatic annotation (unreviewed entries).

Sub-pathway: S-adenosylmethioninamine from S-adenosyl-L-methionine
Step 1 of 1: adenosylmethionine decarboxylase (EC 4.1.1.50). Genes: B5A7N5
  S-adenosyl-L-methionine + H(+) = S-adenosyl 3-(methylsulfanyl)propylamine + CO2 [RHEA:15981]
